Clusters of the STRING functional association network
Organism: Kosakonia cowanii

Peptide transmembrane transporter activity, and Peptide transport: APZ05032.1 (ABC transporter substrate-binding protein); APZ05033.1 (Diguanylate cyclase); APZ05034.1 (Peptide ABC transporter permease); APZ05035.1 (Dipeptide/oligopeptide/nickel ABC transporter ATP-binding protein); APZ05036.1 (Peptide ABC transporter substrate-binding protein); APZ05145.1 (ABC transporter substrate-binding protein); dppB (Dipeptide ABC transporter permease DppB); dppC (Dipeptide ABC transporter permease DppC); APZ05148.1 (Dipeptide ABC transporter ATP-binding protein); dppF (Part of the ABC transporter complex DppABCDF involved in the transport); APZ05419.1 (GntR family transcriptional regulator); dppD (DppD and DppF are the ATP-binding components of the ABC dipeptide tran); APZ05421.1 (ABC transporter ATP-binding protein); APZ07625.1 (ABC transporter substrate-binding protein); APZ05422.1 (Peptide ABC transporter); APZ05423.1 (Diguanylate cyclase); gsiA (Glutathione ABC transporter ATP-binding protein GsiA); gsiB (Glutathione ABC transporter substrate-binding protein GsiB); gsiC (Glutathione ABC transporter permease GsiC); gsiD (Glutathione ABC transporter permease GsiD); APZ07656.1 (Oligopeptide ABC transporter substrate-binding protein OppA); APZ06547.1 (ABC transporter substrate-binding protein); APZ06569.1 (ABC transporter substrate-binding protein); APZ06665.1 (Oligopeptide ABC transporter substrate-binding protein OppA); sapA (Peptide ABC transporter substrate-binding protein SapA); sapB (Antimicrobial peptide ABC transporter permease SapB); sapC (Antimicrobial peptide ABC transporter permease SapC); sapD (ABC transporter ATP-binding protein); APZ06679.1 (ABC transporter ATP-binding protein); APZ06718.1 (With OppABCD is involved in the transport of oligopeptides); oppD (Oligopeptide ABC transporter ATP-binding protein OppD); oppC (Peptide ABC transporter permease); oppB (Oligopeptide transporter permease); oppA (Oligopeptide ABC transporter substrate-binding protein OppA); APZ07214.1 (Peptide ABC transporter ATP-binding protein); APZ07215.1 (ABC transporter ATP-binding protein); APZ07216.1 (D-ala-D-ala transporter subunit); APZ07217.1 (ABC transporter permease); APZ07218.1 (ABC transporter substrate-binding protein); APZ07219.1 (Mandelate racemase)
Peptide transmembrane transporter activity, and Peptide transport: APZ05032.1 (ABC transporter substrate-binding protein); APZ05033.1 (Diguanylate cyclase); APZ05034.1 (Peptide ABC transporter permease); APZ05035.1 (Dipeptide/oligopeptide/nickel ABC transporter ATP-binding protein); APZ05036.1 (Peptide ABC transporter substrate-binding protein); APZ05145.1 (ABC transporter substrate-binding protein); dppB (Dipeptide ABC transporter permease DppB); dppC (Dipeptide ABC transporter permease DppC); APZ05148.1 (Dipeptide ABC transporter ATP-binding protein); dppF (Part of the ABC transporter complex DppABCDF involved in the transport); APZ05419.1 (GntR family transcriptional regulator); dppD (DppD and DppF are the ATP-binding components of the ABC dipeptide tran); APZ05421.1 (ABC transporter ATP-binding protein); APZ07625.1 (ABC transporter substrate-binding protein); APZ05422.1 (Peptide ABC transporter); APZ05423.1 (Diguanylate cyclase); gsiA (Glutathione ABC transporter ATP-binding protein GsiA); gsiB (Glutathione ABC transporter substrate-binding protein GsiB); gsiC (Glutathione ABC transporter permease GsiC); gsiD (Glutathione ABC transporter permease GsiD); APZ07656.1 (Oligopeptide ABC transporter substrate-binding protein OppA); APZ06547.1 (ABC transporter substrate-binding protein); APZ06569.1 (ABC transporter substrate-binding protein); APZ06665.1 (Oligopeptide ABC transporter substrate-binding protein OppA); sapA (Peptide ABC transporter substrate-binding protein SapA); sapB (Antimicrobial peptide ABC transporter permease SapB); sapC (Antimicrobial peptide ABC transporter permease SapC); sapD (ABC transporter ATP-binding protein); APZ06679.1 (ABC transporter ATP-binding protein); APZ06718.1 (With OppABCD is involved in the transport of oligopeptides); oppD (Oligopeptide ABC transporter ATP-binding protein OppD); oppC (Peptide ABC transporter permease); oppB (Oligopeptide transporter permease); oppA (Oligopeptide ABC transporter substrate-binding protein OppA)
Peptide transmembrane transporter activity, and Peptide transport: APZ05032.1 (ABC transporter substrate-binding protein); APZ05033.1 (Diguanylate cyclase); APZ05034.1 (Peptide ABC transporter permease); APZ05035.1 (Dipeptide/oligopeptide/nickel ABC transporter ATP-binding protein); APZ05036.1 (Peptide ABC transporter substrate-binding protein); APZ05145.1 (ABC transporter substrate-binding protein); dppB (Dipeptide ABC transporter permease DppB); dppC (Dipeptide ABC transporter permease DppC); APZ05148.1 (Dipeptide ABC transporter ATP-binding protein); dppF (Part of the ABC transporter complex DppABCDF involved in the transport); gsiA (Glutathione ABC transporter ATP-binding protein GsiA); gsiB (Glutathione ABC transporter substrate-binding protein GsiB); gsiC (Glutathione ABC transporter permease GsiC); gsiD (Glutathione ABC transporter permease GsiD); APZ07656.1 (Oligopeptide ABC transporter substrate-binding protein OppA); APZ06547.1 (ABC transporter substrate-binding protein); APZ06569.1 (ABC transporter substrate-binding protein); APZ06665.1 (Oligopeptide ABC transporter substrate-binding protein OppA); sapA (Peptide ABC transporter substrate-binding protein SapA); sapB (Antimicrobial peptide ABC transporter permease SapB); sapC (Antimicrobial peptide ABC transporter permease SapC); sapD (ABC transporter ATP-binding protein); APZ06679.1 (ABC transporter ATP-binding protein); APZ06718.1 (With OppABCD is involved in the transport of oligopeptides); oppD (Oligopeptide ABC transporter ATP-binding protein OppD); oppC (Peptide ABC transporter permease); oppB (Oligopeptide transporter permease); oppA (Oligopeptide ABC transporter substrate-binding protein OppA)
Mixed, incl. beta-Lactam resistance, and Oligopeptide/dipeptide transporter, C-terminal region: APZ05032.1 (ABC transporter substrate-binding protein); APZ05033.1 (Diguanylate cyclase); APZ05034.1 (Peptide ABC transporter permease); APZ05035.1 (Dipeptide/oligopeptide/nickel ABC transporter ATP-binding protein); APZ05036.1 (Peptide ABC transporter substrate-binding protein); gsiA (Glutathione ABC transporter ATP-binding protein GsiA); gsiB (Glutathione ABC transporter substrate-binding protein GsiB); gsiC (Glutathione ABC transporter permease GsiC); gsiD (Glutathione ABC transporter permease GsiD); APZ07656.1 (Oligopeptide ABC transporter substrate-binding protein OppA); APZ06665.1 (Oligopeptide ABC transporter substrate-binding protein OppA); APZ06718.1 (With OppABCD is involved in the transport of oligopeptides); oppD (Oligopeptide ABC transporter ATP-binding protein OppD); oppC (Peptide ABC transporter permease); oppB (Oligopeptide transporter permease); oppA (Oligopeptide ABC transporter substrate-binding protein OppA)
Mixed, incl. Oligopeptide/dipeptide transporter, C-terminal region, and N-terminal TM domain of oligopeptide transport permease C: APZ05032.1 (ABC transporter substrate-binding protein); APZ05033.1 (Diguanylate cyclase); APZ05034.1 (Peptide ABC transporter permease); APZ05035.1 (Dipeptide/oligopeptide/nickel ABC transporter ATP-binding protein); APZ05036.1 (Peptide ABC transporter substrate-binding protein)
beta-Lactam resistance: APZ06718.1 (With OppABCD is involved in the transport of oligopeptides); oppD (Oligopeptide ABC transporter ATP-binding protein OppD); oppC (Peptide ABC transporter permease); oppB (Oligopeptide transporter permease); oppA (Oligopeptide ABC transporter substrate-binding protein OppA)
Peptide transmembrane transporter activity, and Peptide transport: APZ05145.1 (ABC transporter substrate-binding protein); dppB (Dipeptide ABC transporter permease DppB); dppC (Dipeptide ABC transporter permease DppC); APZ05148.1 (Dipeptide ABC transporter ATP-binding protein); dppF (Part of the ABC transporter complex DppABCDF involved in the transport); APZ06547.1 (ABC transporter substrate-binding protein); APZ06569.1 (ABC transporter substrate-binding protein); sapA (Peptide ABC transporter substrate-binding protein SapA); sapB (Antimicrobial peptide ABC transporter permease SapB); sapC (Antimicrobial peptide ABC transporter permease SapC); sapD (ABC transporter ATP-binding protein); APZ06679.1 (ABC transporter ATP-binding protein)
Dipeptide transmembrane transporter activity, and Oligopeptide/dipeptide transporter, C-terminal region: APZ05145.1 (ABC transporter substrate-binding protein); dppB (Dipeptide ABC transporter permease DppB); dppC (Dipeptide ABC transporter permease DppC); APZ05148.1 (Dipeptide ABC transporter ATP-binding protein); dppF (Part of the ABC transporter complex DppABCDF involved in the transport)
Cationic antimicrobial peptide (CAMP) resistance: sapA (Peptide ABC transporter substrate-binding protein SapA); sapB (Antimicrobial peptide ABC transporter permease SapB); sapC (Antimicrobial peptide ABC transporter permease SapC); sapD (ABC transporter ATP-binding protein); APZ06679.1 (ABC transporter ATP-binding protein)
Oligopeptide/dipeptide transporter, C-terminal region, and Glutathione transmembrane transporter activity: dppD (DppD and DppF are the ATP-binding components of the ABC dipeptide tran); APZ05421.1 (ABC transporter ATP-binding protein); APZ07625.1 (ABC transporter substrate-binding protein); APZ05422.1 (Peptide ABC transporter); APZ05423.1 (Diguanylate cyclase)
Dipeptide transmembrane transporter activity, and Nickel cation transport: APZ07214.1 (Peptide ABC transporter ATP-binding protein); APZ07215.1 (ABC transporter ATP-binding protein); APZ07216.1 (D-ala-D-ala transporter subunit); APZ07217.1 (ABC transporter permease); APZ07218.1 (ABC transporter substrate-binding protein)
Nickel cation transmembrane transporter activity: nikE (Nickel import ATP-binding protein NikE); nikD (Nickel import ATP-binding protein NikD); nikC (Nickel ABC transporter permease subunit NikC); nikB (Nickel ABC transporter permease subunit NikB); nikA (Nickel ABC transporter, nickel/metallophore periplasmic binding protei)
Mixed, incl. ABC-2 family transporter protein, and Zinc-uptake complex component A periplasmic: APZ03864.1 (ABC transporter permease); APZ03865.1 (Multidrug ABC transporter ATP-binding protein); APZ04482.1 (Metal ABC transporter substrate-binding protein); APZ04483.1 (Iron ABC transporter); APZ04484.1 (ABC transporter ATP-binding protein); zinT (Metal-binding protein ZinT); APZ05845.1 (Hypothetical protein); APZ05846.1 (Hypothetical protein); APZ05847.1 (Multidrug ABC transporter ATP-binding protein); hlyD (Secretion protein HlyD); APZ05849.1 (Transcriptional regulator); znuA (Murein DD-endopeptidase MepM); znuC (Zinc ABC transporter ATP-binding protein ZnuC); znuB (Zinc ABC transporter permease)
Mixed, incl. Zinc-uptake complex component A periplasmic, and High-affinity zinc transmembrane transporter activity: APZ04482.1 (Metal ABC transporter substrate-binding protein); APZ04483.1 (Iron ABC transporter); APZ04484.1 (ABC transporter ATP-binding protein); zinT (Metal-binding protein ZinT); znuA (Murein DD-endopeptidase MepM); znuC (Zinc ABC transporter ATP-binding protein ZnuC); znuB (Zinc ABC transporter permease)
ABC-2 family transporter protein, and Xenobiotic transmembrane transport: APZ05845.1 (Hypothetical protein); APZ05846.1 (Hypothetical protein); APZ05847.1 (Multidrug ABC transporter ATP-binding protein); hlyD (Secretion protein HlyD); APZ05849.1 (Transcriptional regulator)
Mixed, incl. Branched-chain amino acid transport system / permease component, and Periplasmic binding protein domain: rhaS-2 (Rhamnose ABC transporter substrate-binding protein); APZ03780.1 (D-xylose ABC transporter ATP-binding protein); APZ03781.1 (Branched-chain amino acid ABC transporter permease); APZ03782.1 (Branched-chain amino acid ABC transporter permease); yjfF (Sugar ABC transporter permease YjfF); APZ04127.1 (Sugar ABC transporter permease); APZ04128.1 (Sugar ABC transporter ATP-binding protein); APZ04129.1 (Sugar ABC transporter substrate-binding protein); BWI95_03740 (D-xylose ABC transporter ATP-binding protein); APZ04235.1 (Transcriptional regulator); rbsB (D-ribose ABC transporter substrate-binding protein RbsB); APZ04954.1 (Ribose ABC transporter permease); rbsA (Ribose ABC transporter ATP-binding protein RbsA); rbsD (D-ribose pyranase); APZ05114.1 (Sugar ABC transporter permease); xylG (Xylose ABC transporter ATP-binding protein); APZ05116.1 (D-xylose ABC transporter substrate-binding protein); APZ05677.1 (Oxidoreductase); APZ05678.1 (ABC transporter); APZ05679.1 (Sugar ABC transporter permease); APZ05680.1 (Sugar ABC transporter substrate-binding protein); APZ05681.1 (Hypothetical protein); APZ06058.1 (Autoinducer 2 ABC transporter substrate-binding protein); APZ06059.1 (Lipase); APZ06060.1 (Sugar ABC transporter permease); APZ06061.1 (Sugar ABC transporter permease); APZ06062.1 (Ribulokinase); APZ06063.1 (Phosphosugar isomerase); araH (L-arabinose ABC transporter permease AraH); araG (L-arabinose ABC transporter ATP-binding protein AraG); APZ07042.1 (Arabinose ABC transporter substrate-binding protein); mglC (Galactoside ABC transporter permease MglC); mglA (Galactose/methyl galactoside ABC transporter ATP-binding protein MglA); mglB (Galactose ABC transporter substrate-binding protein)
Branched-chain amino acid transport system / permease component, and Periplasmic binding protein domain: rhaS-2 (Rhamnose ABC transporter substrate-binding protein); APZ03780.1 (D-xylose ABC transporter ATP-binding protein); APZ03781.1 (Branched-chain amino acid ABC transporter permease); APZ03782.1 (Branched-chain amino acid ABC transporter permease); yjfF (Sugar ABC transporter permease YjfF); APZ04127.1 (Sugar ABC transporter permease); APZ04128.1 (Sugar ABC transporter ATP-binding protein); APZ04129.1 (Sugar ABC transporter substrate-binding protein); BWI95_03740 (D-xylose ABC transporter ATP-binding protein); APZ04235.1 (Transcriptional regulator); rbsB (D-ribose ABC transporter substrate-binding protein RbsB); APZ04954.1 (Ribose ABC transporter permease); rbsA (Ribose ABC transporter ATP-binding protein RbsA); rbsD (D-ribose pyranase); APZ05114.1 (Sugar ABC transporter permease); xylG (Xylose ABC transporter ATP-binding protein); APZ05116.1 (D-xylose ABC transporter substrate-binding protein); APZ06058.1 (Autoinducer 2 ABC transporter substrate-binding protein); APZ06059.1 (Lipase); APZ06060.1 (Sugar ABC transporter permease); APZ06061.1 (Sugar ABC transporter permease); APZ06062.1 (Ribulokinase); APZ06063.1 (Phosphosugar isomerase); araH (L-arabinose ABC transporter permease AraH); araG (L-arabinose ABC transporter ATP-binding protein AraG); APZ07042.1 (Arabinose ABC transporter substrate-binding protein); mglC (Galactoside ABC transporter permease MglC); mglA (Galactose/methyl galactoside ABC transporter ATP-binding protein MglA); mglB (Galactose ABC transporter substrate-binding protein)
Branched-chain amino acid transport system / permease component, and Periplasmic binding protein domain: rhaS-2 (Rhamnose ABC transporter substrate-binding protein); APZ03780.1 (D-xylose ABC transporter ATP-binding protein); APZ03781.1 (Branched-chain amino acid ABC transporter permease); APZ03782.1 (Branched-chain amino acid ABC transporter permease); yjfF (Sugar ABC transporter permease YjfF); APZ04127.1 (Sugar ABC transporter permease); APZ04128.1 (Sugar ABC transporter ATP-binding protein); APZ04129.1 (Sugar ABC transporter substrate-binding protein); BWI95_03740 (D-xylose ABC transporter ATP-binding protein); APZ04235.1 (Transcriptional regulator); rbsB (D-ribose ABC transporter substrate-binding protein RbsB); APZ04954.1 (Ribose ABC transporter permease); rbsA (Ribose ABC transporter ATP-binding protein RbsA); rbsD (D-ribose pyranase); APZ05114.1 (Sugar ABC transporter permease); xylG (Xylose ABC transporter ATP-binding protein); APZ05116.1 (D-xylose ABC transporter substrate-binding protein); araH (L-arabinose ABC transporter permease AraH); araG (L-arabinose ABC transporter ATP-binding protein AraG); APZ07042.1 (Arabinose ABC transporter substrate-binding protein); mglC (Galactoside ABC transporter permease MglC); mglA (Galactose/methyl galactoside ABC transporter ATP-binding protein MglA); mglB (Galactose ABC transporter substrate-binding protein)
Pentose transmembrane transport, and Branched-chain amino acid transport system / permease component: yjfF (Sugar ABC transporter permease YjfF); APZ04127.1 (Sugar ABC transporter permease); APZ04128.1 (Sugar ABC transporter ATP-binding protein); APZ04129.1 (Sugar ABC transporter substrate-binding protein); APZ05114.1 (Sugar ABC transporter permease); xylG (Xylose ABC transporter ATP-binding protein); APZ05116.1 (D-xylose ABC transporter substrate-binding protein); araH (L-arabinose ABC transporter permease AraH); araG (L-arabinose ABC transporter ATP-binding protein AraG); APZ07042.1 (Arabinose ABC transporter substrate-binding protein); mglC (Galactoside ABC transporter permease MglC); mglA (Galactose/methyl galactoside ABC transporter ATP-binding protein MglA); mglB (Galactose ABC transporter substrate-binding protein)
Monosaccharide binding, and Branched-chain amino acid transport system / permease component: yjfF (Sugar ABC transporter permease YjfF); APZ04127.1 (Sugar ABC transporter permease); APZ04128.1 (Sugar ABC transporter ATP-binding protein); APZ04129.1 (Sugar ABC transporter substrate-binding protein); APZ05114.1 (Sugar ABC transporter permease); xylG (Xylose ABC transporter ATP-binding protein); APZ05116.1 (D-xylose ABC transporter substrate-binding protein)
Monosaccharide binding, and Branched-chain amino acid transport system / permease component: BWI95_03740 (D-xylose ABC transporter ATP-binding protein); APZ04235.1 (Transcriptional regulator); rbsB (D-ribose ABC transporter substrate-binding protein RbsB); APZ04954.1 (Ribose ABC transporter permease); rbsA (Ribose ABC transporter ATP-binding protein RbsA)
Mixed, incl. Prohibitin homologues, and ATP-dependent peptidase activity: hflC (Protease modulator HflC); hflK (HflK protein); hflX (GTPase HflX); hfq (RNA-binding protein Hfq); miaA (tRNA (adenosine(37)-N6)-dimethylallyltransferase MiaA); hflB (ATP-dependent metalloprotease)
Mixed, incl. Ribulokinase activity, and Autoinducer AI-2 transmembrane transport: APZ06058.1 (Autoinducer 2 ABC transporter substrate-binding protein); APZ06059.1 (Lipase); APZ06060.1 (Sugar ABC transporter permease); APZ06061.1 (Sugar ABC transporter permease); APZ06062.1 (Ribulokinase); APZ06063.1 (Phosphosugar isomerase)
Mixed, incl. Fermentation, and Calcium ion binding: APZ05677.1 (Oxidoreductase); APZ05678.1 (ABC transporter); APZ05679.1 (Sugar ABC transporter permease); APZ05680.1 (Sugar ABC transporter substrate-binding protein); APZ05681.1 (Hypothetical protein)
Phosphate transport: pstS (Phosphate ABC transporter substrate-binding protein PstS); pstC (Phosphate ABC transporter permease subunit PstC); pstA (Phosphate ABC transporter, permease protein PstA); pstB (Phosphate ABC transporter ATP-binding protein); phoU (Phosphate transport system regulatory protein PhoU)
Mixed, incl. Luciferase-like monooxygenase, and Ligand-gated channel activity: APZ06451.1 (Alkane 1-monooxygenase); APZ06452.1 (Hydrolase); APZ06453.1 (Monooxygenase); APZ06454.1 (ABC transporter substrate-binding protein); APZ06455.1 (GNAT family N-acetyltransferase); APZ06456.1 (Amino acid ABC transporter permease); APZ06457.1 (Ectoine/hydroxyectoine ABC transporter ATP-binding protein EhuA); APZ06458.1 (ABC transporter substrate-binding protein); APZ06459.1 (GntR family transcriptional regulator); APZ06460.1 (Adenylate kinase); APZ06461.1 (Glutathione S-transferase); pptA (4-oxalocrotonate tautomerase)
Ligand-gated channel activity, and Acetyltransferase (GNAT) domain: APZ06454.1 (ABC transporter substrate-binding protein); APZ06455.1 (GNAT family N-acetyltransferase); APZ06456.1 (Amino acid ABC transporter permease); APZ06457.1 (Ectoine/hydroxyectoine ABC transporter ATP-binding protein EhuA); APZ06458.1 (ABC transporter substrate-binding protein)
Mixed, incl. FecCD transport family, and Iron coordination entity transport: fhuB (Fe3+-hydroxamate ABC transporter permease FhuB); fhuD (Iron-hydroxamate transporter substrate-binding subunit); fhuC (Iron-hydroxamate transporter ATP-binding subunit); fhuA (Ferrichrome porin FhuA); APZ03920.1 (MFS transporter); APZ03921.1 (Hypothetical protein); APZ03922.1 (Transcriptional regulator SgrR); APZ07540.1 (Thiamine ABC transporter substrate binding subunit); thiP (Thiamine/thiamine pyrophosphate ABC transporter permease ThiP); thiQ (Thiamine ABC transporter ATP-binding protein); APZ04035.1 (MurR/RpiR family transcriptional regulator); APZ04036.1 (Preprotein translocase YidC); APZ04037.1 (Iron ABC transporter); APZ04038.1 (Heme ABC transporter); APZ04039.1 (ABC transporter); APZ04055.1 (ABC transporter substrate-binding protein); APZ04056.1 (ABC transporter permease); APZ04057.1 (Sugar ABC transporter substrate-binding protein); APZ04058.1 (Hypothetical protein); BWI95_10625 (Hemin ABC transporter substrate-binding protein); hmuV (Heme ABC transporter ATP-binding protein); APZ05663.1 (Iron-enterobactin transporter ATP-binding protein); APZ05664.1 (Iron-enterobactin transporter permease); APZ05665.1 (Iron-enterobactin transporter); APZ07644.1 (Fe2+-enterobactin ABC transporter substrate-binding protein); APZ05685.1 (ABC transporter substrate-binding protein); APZ05686.1 (Iron-siderophore ABC transporter permease); APZ05687.1 (Iron ABC transporter ATP-binding protein); APZ05689.1 (L-sorbosone dehydrogenase); APZ05690.1 (Hypothetical protein); APZ05691.1 (TonB-dependent receptor); APZ05692.1 (Achromobactin-binding protein); APZ05693.1 (Iron-siderophore ABC transporter permease); APZ05694.1 (Iron ABC transporter permease); APZ07646.1 (Iron ABC transporter ATP-binding protein); APZ05695.1 (Siderophore-iron reductase, Fe-S cluster protein); APZ05696.1 (AraC family transcriptional regulator); btuC (Vitamin B12 ABC transporter permease BtuC); btuD (Vitamin B12 ABC transporter ATP-binding protein BtuD)
Mixed, incl. FecCD transport family, and Iron coordination entity transport: fhuB (Fe3+-hydroxamate ABC transporter permease FhuB); fhuD (Iron-hydroxamate transporter substrate-binding subunit); fhuC (Iron-hydroxamate transporter ATP-binding subunit); fhuA (Ferrichrome porin FhuA); APZ04035.1 (MurR/RpiR family transcriptional regulator); APZ04036.1 (Preprotein translocase YidC); APZ04037.1 (Iron ABC transporter); APZ04038.1 (Heme ABC transporter); APZ04039.1 (ABC transporter); APZ04055.1 (ABC transporter substrate-binding protein); APZ04056.1 (ABC transporter permease); APZ04057.1 (Sugar ABC transporter substrate-binding protein); APZ04058.1 (Hypothetical protein); BWI95_10625 (Hemin ABC transporter substrate-binding protein); hmuV (Heme ABC transporter ATP-binding protein); APZ05663.1 (Iron-enterobactin transporter ATP-binding protein); APZ05664.1 (Iron-enterobactin transporter permease); APZ05665.1 (Iron-enterobactin transporter); APZ07644.1 (Fe2+-enterobactin ABC transporter substrate-binding protein); APZ05685.1 (ABC transporter substrate-binding protein); APZ05686.1 (Iron-siderophore ABC transporter permease); APZ05687.1 (Iron ABC transporter ATP-binding protein); APZ05689.1 (L-sorbosone dehydrogenase); APZ05690.1 (Hypothetical protein); APZ05691.1 (TonB-dependent receptor); APZ05692.1 (Achromobactin-binding protein); APZ05693.1 (Iron-siderophore ABC transporter permease); APZ05694.1 (Iron ABC transporter permease); APZ07646.1 (Iron ABC transporter ATP-binding protein); APZ05695.1 (Siderophore-iron reductase, Fe-S cluster protein); APZ05696.1 (AraC family transcriptional regulator); btuC (Vitamin B12 ABC transporter permease BtuC); btuD (Vitamin B12 ABC transporter ATP-binding protein BtuD)
FecCD transport family, and Iron import into cell: fhuB (Fe3+-hydroxamate ABC transporter permease FhuB); fhuD (Iron-hydroxamate transporter substrate-binding subunit); fhuC (Iron-hydroxamate transporter ATP-binding subunit); fhuA (Ferrichrome porin FhuA); APZ04035.1 (MurR/RpiR family transcriptional regulator); APZ04036.1 (Preprotein translocase YidC); APZ04037.1 (Iron ABC transporter); APZ04038.1 (Heme ABC transporter); APZ04039.1 (ABC transporter); BWI95_10625 (Hemin ABC transporter substrate-binding protein); hmuV (Heme ABC transporter ATP-binding protein); APZ05663.1 (Iron-enterobactin transporter ATP-binding protein); APZ05664.1 (Iron-enterobactin transporter permease); APZ05665.1 (Iron-enterobactin transporter); APZ07644.1 (Fe2+-enterobactin ABC transporter substrate-binding protein); APZ05685.1 (ABC transporter substrate-binding protein); APZ05686.1 (Iron-siderophore ABC transporter permease); APZ05687.1 (Iron ABC transporter ATP-binding protein); btuC (Vitamin B12 ABC transporter permease BtuC); btuD (Vitamin B12 ABC transporter ATP-binding protein BtuD)
